Riboflavin biosynthesis in Bordetella genomosp. 8

Class: Cofactor biosynthesis. Proteins placed by automatic annotation (unreviewed entries).

Sub-pathway: 2-hydroxy-3-oxobutyl phosphate from D-ribulose 5-phosphate
Step 1 of 1: 3,4-dihydroxy-2-butanone-4-phosphate synthase (EC 4.1.99.12). Genes: ribB (CAL12_00430, A0A1W6YEG2), ribB (CAL12_02960, A0A1W6YFY0)
  D-ribulose 5-phosphate = (2S)-2-hydroxy-3-oxobutyl phosphate + formate + H(+) [RHEA:18457]

Sub-pathway: 5-amino-6-(D-ribitylamino)uracil from GTP
Step 2 of 4: diaminohydroxyphosphoribosylaminopyrimidine deaminase (EC 3.5.4.26); 5-amino-6-(5-phosphoribosylamino)uracil reductase (EC 1.1.1.193). Genes: CAL12_24695 (A0A1W6YUF4)
  2,5-diamino-6-hydroxy-4-(5-phosphoribosylamino)-pyrimidine + H2O + H(+) = 5-amino-6-(5-phospho-D-ribosylamino)uracil + NH4(+) [RHEA:21868]
  5-amino-6-(5-phospho-D-ribitylamino)uracil + NADP(+) = 5-amino-6-(5-phospho-D-ribosylamino)uracil + NADPH + H(+) [RHEA:17845]

Sub-pathway: riboflavin from 2-hydroxy-3-oxobutyl phosphate and 5-amino-6-(D-ribitylamino)uracil
Step 1 of 2: 6,7-dimethyl-8-ribityllumazine synthase (EC 2.5.1.78). Genes: ribH (CAL12_02965, A0A1W6YFL6)
  (2S)-2-hydroxy-3-oxobutyl phosphate + 5-amino-6-(D-ribitylamino)uracil = 6,7-dimethyl-8-(1-D-ribityl)lumazine + phosphate + 2 H2O + H(+) [RHEA:26152]
